EMBL GEMs Brevundimonas vesicularis FDAARGOS 289: Anaplerotic Reactions
Organism: Brevundimonas vesicularis FDAARGOS 289
7 reactions and 8 genes.
The model file names no subsystems; reactions are grouped by the subsystem or pathway that their identifiers have in BiGG, VMH, KEGG or MetaCyc, so a group may be only a fragment of its pathway.

1. Isocitrate lyase (ICL), EC 4.1.3.1
   Isocitrate -> Glyoxylate + Succinate  (cytosol)
   Genes: aceA [WP_055753170_1]

2. Malate synthase (MALS), EC 2.3.3.9
   Acetyl-CoA + Glyoxylate + H2O -> CoA + H+ + L-Malate  (cytosol)
   Genes: CEP68_RS27490 [WP_066629567_1]

3. Malic enzyme (NADP) (ME2), EC 1.1.1.40
   L-Malate + NADP+ -> CO2 + NADPH + Pyruvate  (cytosol)
   Genes: CEP68_RS24990 [WP_066627339_1]

4. Inorganic diphosphatase (PPA), EC 3.6.1.1
   H2O + Diphosphate -> H+ + 2 Phosphate  (cytosol)
   Genes: ppa [WP_066552596_1] or surE [WP_066624621_1] or CEP68_RS19615 [WP_066626148_1]

5. Inorganic triphosphatase (PPA2), EC 3.6.1.25
   H2O + Inorganic triphosphate -> H+ + Phosphate + Diphosphate  (cytosol)
   Genes: surE [WP_066624621_1] or CEP68_RS19615 [WP_066626148_1]

6. Phosphoenolpyruvate carboxylase (PPC), EC 4.1.1.31
   CO2 + H2O + Phosphoenolpyruvate -> H+ + Oxaloacetate + Phosphate  (cytosol)
   Genes: ppc [WP_066628106_1]

7. Phosphoenolpyruvate carboxykinase (PPCK), EC 4.1.1.49
   ATP + Oxaloacetate -> ADP + CO2 + Phosphoenolpyruvate  (cytosol)
   Genes: WP_084375224.1